Organism: Pseudo-nitzschia multistriata. Proteins placed by automatic annotation (unreviewed entries).

Other members. Genes: PSNMU_V1.4_AUG-EV-PASAV3_0113590 (A0A448ZQE2)

Pathway: S-adenosyl-L-methionine biosynthesis (amino-acid biosynthesis) in Pseudo-nitzschia multistriata.
